Bifidobacterium animalis subsp. lactis BI040

Carbohydrate-active enzymes of this genome, by CAZy family (locus or protein name [GenBank protein]).
Taxonomy ID: 302911
Lineage: cellular organisms; Bacteria; Bacillati; Actinomycetota; Actinomycetes; Bifidobacteriales; Bifidobacteriaceae; Bifidobacterium; Bifidobacterium animalis
Glycoside Hydrolases (GH) in 41 proteins; GlycosylTransferases (GT) in 34 proteins; Carbohydrate Esterases (CE) in 5 proteins; Carbohydrate-Binding Modules (CBM) in 10 proteins

GH1
  WF910_00760 [WZD83021.1]
GH2
  WF910_02405 [WZD83321.1]
  WF910_01350 [WZD83651.1]
  WF910_00765 (fragment) [WZD83022.1]
GH3
  WF910_05115 [WZD82361.1]
  WF910_00235 [WZD82927.1]
  WF910_07720 [WZD82818.1]
GH5+CBM10
  WF910_07255 [WZD82743.1]
GH13
  WF910_04755 [WZD82296.1]
  WF910_07790 [WZD82831.1]
  WF910_04620 (fragment) [WZD82272.1]
  WF910_00690 (GtfA) [WZD83009.1]
  WF910_07285 [WZD82747.1]
  WF910_04625 (fragment) [WZD82273.1]
  WF910_05645 [WZD82452.1]
  WF910_07825 [WZD82838.1]
  WF910_07925 [WZD82852.1]
  WF910_04615 (fragment) [WZD83685.1]
GH25
  WF910_07550 [WZD83731.1]
  WF910_07555 [WZD82789.1]
GH30
  WF910_00260 [WZD82931.1]
  WF910_07100 [WZD82715.1]
GH32
  WF910_06225 [WZD82557.1]
GH36
  WF910_07960 [WZD82856.1]
  WF910_07655 [WZD82806.1]
  WF910_07935 [WZD82854.1]
GH42
  WF910_02440 [WZD83328.1]
  WF910_00265 [WZD82932.1]
GH43
  WF910_02580 [WZD83351.1]
GH43+CBM91
  WF910_02605 [WZD83356.1]
  WF910_02620 [WZD83359.1]
GH51
  WF910_00325 [WZD82942.1]
GH77
  WF910_01875 (MalQ) [WZD83222.1]
  WF910_07795 (MalQ) [WZD82832.1]
GH94
  WF910_07115 (fragment) [WZD82718.1]
GH127
  WF910_07905 [WZD82848.1]
GHnc
  WF910_06865 [WZD82669.1]
GT1
  WF910_07015 (PssD) (fragment) [WZD82698.1]
  WF910_07020 (fragment) [WZD82699.1]
GT2
  WF910_06885 [WZD82673.1]
  WF910_02485 [WZD83333.1]
  WF910_07525 [WZD83730.1]
  WF910_02475 [WZD83331.1]
  WF910_06920 [WZD82680.1]
  WF910_07025 [WZD82700.1]
  WF910_07595 [WZD82796.1]
  WF910_06910 [WZD82678.1]
  WF910_06785 [WZD82654.1]
  WF910_07530 [WZD82785.1]
  WF910_06970 [WZD82689.1]
  WF910_06945 [WZD83720.1]
  WF910_06925 [WZD82681.1]
  WF910_07030 [WZD82701.1]
  WF910_07545 [WZD82788.1]
  WF910_06935 [WZD82683.1]
GT4
  WF910_04440 (GlgA) [WZD83682.1]
  WF910_05490 [WZD82424.1]
  WF910_04120 [WZD83677.1]
  WF910_03075 [WZD83445.1]
GT5
  WF910_00900 [WZD83046.1]
GT28
  WF910_06005 (MurG) [WZD82517.1]
GT35
  WF910_00380 [WZD82953.1]
GT39
  WF910_07695 [WZD82814.1]
GT51
  WF910_01095 [WZD83084.1]
  WF910_06800 [WZD82657.1]
GT111
  WF910_06940 [WZD82684.1]
GT119
  WF910_00435 [WZD82963.1]
  WF910_06010 [WZD82518.1]
GT127
  WF910_06930 [WZD82682.1]
GTnc
  WF910_05000 [WZD82340.1]
  WF910_06950 [WZD82685.1]
CE2
  WF910_00755 [WZD83020.1]
CE4
  WF910_00635 [WZD83744.1]
  WF910_00860 [WZD83038.1]
CE20
  WF910_02610 [WZD83357.1]
CEnc
  WF910_02360 [WZD83313.1]
CBM23
  WF910_00060 (fragment) [WZD82895.1]
  WF910_00065 [WZD82896.1]
CBM48+GH13
  WF910_07770 [WZD82828.1]
  WF910_04965 (GlgB) [WZD82333.1]
  WF910_04875 (GlgX) [WZD83691.1]
  WF910_01890 (GlgX) [WZD83225.1]
CBM50
  WF910_06070 [WZD82530.1]